Guanine degradation in Halovulum marinum

Class: Purine metabolism. Proteins placed by automatic annotation (unreviewed entries).

Sub-pathway: xanthine from guanine
Step 1 of 1: guanine deaminase (EC 3.5.4.3). Genes: guaD (GE300_07010, A0A6L5YYS8), guaD (GE300_15715, A0A6L5Z3A0)
  guanine + H2O + H(+) = xanthine + NH4(+) [RHEA:14665]
